Pathway: Staurosporine biosynthesis - Aspergillus oryzae
KEGG pathway aor00404
Organism: Aspergillus oryzae (Eukaryotes > Fungi > Ascomycetes > Eurotiomycetes)
Projected from a reference pathway through KEGG orthologs, so not all of it need apply to this organism.
Class: Metabolism > Biosynthesis of other secondary metabolites

[Reactions]
* Roquefortine D <=> Roquefortine C (R12440, EC 1.-.-.-). Catalysed by gliotoxin/aspirochlorine/mycotoxins biosynthesis cytochrome P450 monooxygenase: unnamed protein product (AO090001000041).
* Histidyltryptophyldiketopiperazine <=> Dehydrohistidyltryptophyldiketopiperazine (R12438, EC 1.-.-.-). Catalysed by gliotoxin/aspirochlorine/mycotoxins biosynthesis cytochrome P450 monooxygenase: unnamed protein product.

[Compounds on the reference map, across all species]
L-Tryptophan; L-Histidine; L-Proline; Staurosporine; 3'-Demethylstaurosporine; dTDP-3-amino-2,3,6-trideoxy-4-keto-D-glucose; Pyrrolnitrin; dTDP-L-ristosamine; 7-Chloro-L-tryptophan; 2-Imino-3-(7-chloroindol-3-yl)propanoate; 3,4-Bis(7-chloroindol-3-yl)pyrrole-2,5-dicarboxylate; Dichloroarcyriaflavin A; 4'-O-Demethylrebeccamycin; Rebeccamycin; Verruculogen; Tryprostatin B; 6-Hydroxytryprostatin B; Brevianamide F; Fumitremorgin A; Fumitremorgin C; 12alpha,13alpha-Dihydroxyfumitremorgin C; Tryprostatin A; Fumitremorgin B; Aminopyrrolnitrin; Monodechloroaminopyrrolnitrin; IPA imine; Chromopyrrolate; K-252c; Holyrine A; O-Demethyl-N-demethyl-staurosporine; Protodeoxyviolaceinic acid; Deoxyviolaceinic acid; Deoxyviolacein; Protoviolaceinic acid; Violaceinic acid; Violacein; dTDP-3-amino-4-oxo-2,3,6-trideoxy-L-allose; Histidyltryptophyldiketopiperazine; Roquefortine D; Dehydrohistidyltryptophyldiketopiperazine; Roquefortine C; Glandicoline A; Glandicoline B; Meleagrin; N1-Hydroxy-roquefortine C; Roquefortine L; Roquefortine F; Neoxaline

[Related pathways]
* Phenylalanine, tyrosine and tryptophan biosynthesis
